One subsystem of EMBL GEMs Polaribacter vadi LPB0003, a genome-scale metabolic model of Polaribacter vadi LPB0003: 4 reactions and 3 genes.
The model file names no subsystems; reactions are grouped by the subsystem or pathway that their identifiers have in BiGG, VMH, KEGG or MetaCyc, so a group may be only a fragment of its pathway.

- ATP + Deoxycytidine → ADP + DCMP + H+ in the cytosol. Deoxycytidine kinase (EC 2.7.1.145, 2.7.1.213, 2.7.1.74), encoded by WP_065320363.1.
- ATP + Deoxyinosine → ADP + DIMP in the cytosol. Deoxyinosine kinase, encoded by WP_065320179.1.
- ATP + 2-(Formamido)-N1-(5-phospho-D-ribosyl)acetamidine → ADP + 5-amino-1-(5-phospho-D-ribosyl)imidazole + H+ + Phosphate in the cytosol. Phosphoribosylaminoimidazole synthetase (EC 6.3.3.1), encoded by WP_065320196.1.
- 2 H2O + O2 + Urate → Allantoin + CO2 + Hydrogen peroxide in the cytosol. Uricase (EC 1.7.3.3), no gene assigned.

Subsystem: Nucleotides and nucleic acids